Photosynthesis > photophosphorylation > chlororespiration > NADH dehydrogenase-like (NDH) complex > lumen subcomplex L > component PnsL4
Cenchrus purpureus, MapMan bin assignment (PLAZA 5.0)

Identifier: 1.1.8.1.4.4
Parent bin: Photosynthesis > photophosphorylation > chlororespiration > NADH dehydrogenase-like (NDH) complex > lumen subcomplex L

Genes assigned to this bin (4):
GWHGAORA025275, GWHGAORA025299, GWHGAORA060751, GWHGAORA060767
